Pathway: Lipopolysaccharide biosynthesis - Lutibacter profundi
KEGG pathway lut00540
Organism: Lutibacter profundi (Prokaryotes > Bacteria > Bacteroidota > Lutibacter)
Derived from the reference map by orthology, which does not show that the pathway is active here.
Class: Metabolism > Glycan biosynthesis and metabolism

[KDO2-lipid A biosynthesis, Raetz pathway, LpxL-LpxM type (module M00060, partly present)]
1. UDP-N-acetyl-alpha-D-glucosamine => UDP-3-O-(3-hydroxytetradecanoyl)-N-acetylglucosamine. (3R)-3-Hydroxytetradecanoyl-[acyl-carrier protein] + UDP-N-acetyl-alpha-D-glucosamine <=> Acyl-carrier protein + UDP-3-O-(3-hydroxytetradecanoyl)-N-acetylglucosamine (R04567, EC 2.3.1.129). Catalysed by UDP-N-acetylglucosamine acyltransferase: Lupro_01665.
2. UDP-3-O-(3-hydroxytetradecanoyl)-N-acetylglucosamine => UDP-3-O-(3-hydroxytetradecanoyl)-D-glucosamine. UDP-3-O-(3-hydroxytetradecanoyl)-N-acetylglucosamine + H2O <=> UDP-3-O-(3-hydroxytetradecanoyl)-D-glucosamine + Acetate (R04587, EC 3.5.1.108). Catalysed by UDP-3-O-[3-hydroxymyristoyl] N-acetylglucosamine deacetylase / 3-hydroxyacyl-[acyl-carrier-protein] dehydratase: Lupro_01660.
3. UDP-3-O-(3-hydroxytetradecanoyl)-D-glucosamine => UDP-2,3-bis(3-hydroxytetradecanoyl)glucosamine. UDP-3-O-(3-hydroxytetradecanoyl)-D-glucosamine + (3R)-3-Hydroxytetradecanoyl-[acyl-carrier protein] <=> UDP-2,3-bis(3-hydroxytetradecanoyl)glucosamine + Acyl-carrier protein (R04550, EC 2.3.1.191). Catalysed by UDP-3-O-[3-hydroxymyristoyl] glucosamine N-acyltransferase: Lupro_01655, Lupro_01680, Lupro_04610.
4. UDP-2,3-bis(3-hydroxytetradecanoyl)glucosamine => Lipid X. UDP-2,3-bis(3-hydroxytetradecanoyl)glucosamine + H2O <=> UMP + Lipid X (R04549, EC 3.6.1.54). Catalysed by UDP-2,3-diacylglucosamine hydrolase: Lupro_09045.
5. UDP-2,3-bis(3-hydroxytetradecanoyl)glucosamine + Lipid X => Lipid A disaccharide. UDP-2,3-bis(3-hydroxytetradecanoyl)glucosamine + Lipid X <=> UDP + Lipid A disaccharide (R04606, EC 2.4.1.182). Catalysed by lipid-A-disaccharide synthase: Lupro_05745.
6. Lipid A disaccharide => 2,3,2'3'-Tetrakis(3-hydroxytetradecanoyl)-D-glucosaminyl-1,6-beta-D-glucosamine 1,4'-bisphosphate. ATP + Lipid A disaccharide <=> ADP + 2,3,2'3'-Tetrakis(3-hydroxytetradecanoyl)-D-glucosaminyl-1,6-beta-D-glucosamine 1,4'-bisphosphate (R04657, EC 2.7.1.130). Catalysed by tetraacyldisaccharide 4'-kinase: Lupro_12390.
7. 2,3,2'3'-Tetrakis(3-hydroxytetradecanoyl)-D-glucosaminyl-1,6-beta-D-glucosamine 1,4'-bisphosphate => 3-Deoxy-D-manno-octulosonyl-lipid IV(A). 2,3,2'3'-Tetrakis(3-hydroxytetradecanoyl)-D-glucosaminyl-1,6-beta-D-glucosamine 1,4'-bisphosphate + CMP-3-deoxy-D-manno-octulosonate <=> 3-Deoxy-D-manno-octulosonyl-lipid IV(A) + CMP (R04658, EC 2.4.99.12). Catalysed by 3-deoxy-D-manno-octulosonic-acid transferase: Lupro_07320.
8. 3-Deoxy-D-manno-octulosonyl-lipid IV(A) => KDO2-lipid IVA. 3-Deoxy-D-manno-octulosonyl-lipid IV(A) + CMP-3-deoxy-D-manno-octulosonate <=> KDO2-lipid IVA + CMP (R05074, EC 2.4.99.13). Catalysed by 3-deoxy-D-manno-octulosonic-acid transferase: Lupro_07320.
9. KDO2-lipid IVA => Lauroyl-KDO2-lipid IV(A). Dodecanoyl-[acyl-carrier protein] + KDO2-lipid IVA <=> Lauroyl-KDO2-lipid IV(A) + Acyl-carrier protein (R05146, EC 2.3.1.241). Catalysed by Kdo2-lipid IVA lauroyltransferase/acyltransferase: Lupro_00820.
10. Lauroyl-KDO2-lipid IV(A) => KDO2-lipid A. Reaction R05075. No gene is listed for this step.

[Further reactions]
Octadecanoyl-[acyl-carrier protein] + H. pylori KDO2-lipid IVA <=> Stearoyl-KDO2-lipid IVA + Acyl-carrier protein (R12193, EC 2.3.1.-). Catalysed by Kdo2-lipid IVA lauroyltransferase/acyltransferase: Lupro_00820.
3-Deoxy-D-manno-octulosonyl-lipid IV(A) + CMP-3-deoxy-D-manno-octulosonate <=> Di[3-deoxy-D-manno-octulosonyl]-lipid IV(A) + CMP (R06285, EC 2.4.99.13). Catalysed by 3-deoxy-D-manno-octulosonic-acid transferase: Lupro_07320.
